Organism: Martelella lutilitoris. Proteins placed by automatic annotation (unreviewed entries).

Member: glucuronate isomerase (EC 5.3.1.12). Genes: uxaC (FF124_06215, A0A5C4JVP7)
  D-glucuronate = D-fructuronate [RHEA:13049]
  aldehydo-D-galacturonate = keto-D-tagaturonate [RHEA:27702]
Member: mannonate dehydratase (EC 4.2.1.8). Genes: uxuA (FF124_18245, A0A5C4JMB6), uxuA (FF124_17850, A0A5C4JP69)
  D-mannonate = 2-dehydro-3-deoxy-D-gluconate + H2O [RHEA:20097]

Pathway: pentose and glucuronate interconversion (carbohydrate metabolism) in Martelella lutilitoris.
